A KEGG organism pathway
Organism: Heterobasidion irregulare (Eukaryotes > Fungi > Basidiomycetes > Agaricomycetes)
Derived from the reference map by orthology, which does not show that the pathway is active here.

[Reactions]
OPC8-CoA => trans-2-Enoyl-OPC8-CoA. OPC8-CoA + FAD <=> trans-2-Enoyl-OPC8-CoA + FADH2 (R07888, EC 1.3.3.6). Catalysed by acyl-CoA oxidase: HETIRDRAFT_435195, HETIRDRAFT_53722.
3-Oxo-OPC8-CoA => OPC6-CoA. OPC6-CoA + Acetyl-CoA <=> CoA + 3-Oxo-OPC8-CoA (R07891, EC 2.3.1.16). Catalysed by acetyl-CoA acyltransferase 1: HETIRDRAFT_431648, HETIRDRAFT_441328, HETIRDRAFT_468663.
OPC6-CoA => trans-2-Enoyl-OPC6-CoA. OPC6-CoA + FAD <=> trans-2-Enoyl-OPC6-CoA + FADH2 (R07892, EC 1.3.3.6). Catalysed by acyl-CoA oxidase: HETIRDRAFT_435195, HETIRDRAFT_53722.
3-Oxo-OPC6-CoA => OPC4-CoA. OPC4-CoA + Acetyl-CoA <=> CoA + 3-Oxo-OPC6-CoA (R07895, EC 2.3.1.16). Catalysed by acetyl-CoA acyltransferase 1: HETIRDRAFT_431648, HETIRDRAFT_441328, HETIRDRAFT_468663.
OPC4-CoA => trans-2-Enoyl-OPC4-CoA. OPC4-CoA + FAD <=> trans-2-Enoyl-OPC4-CoA + FADH2 (R07896, EC 1.3.3.6). Catalysed by acyl-CoA oxidase: HETIRDRAFT_435195, HETIRDRAFT_53722.
3-Oxo-OPC4-CoA => (+)-7-Isojasmonic acid CoA. (+)-7-Isojasmonic acid CoA + Acetyl-CoA <=> CoA + 3-Oxo-OPC4-CoA (R07899, EC 2.3.1.16). Catalysed by acetyl-CoA acyltransferase 1: HETIRDRAFT_431648, HETIRDRAFT_441328, HETIRDRAFT_468663.

[Compounds on the reference map, across all species]
Phosphatidylcholine; (9S,13S,15Z)-12-Oxophyto-10,15-dienoate; (9Z,15Z)-(13S)-12,13-Epoxyoctadeca-9,11,15-trienoic acid; (9S,13S,15Z)-12-Oxo-10,11-dihydrophyto-15-enoate; 13(S)-HPOT; (9Z,12Z,15Z)-Octadecatrienoic acid; (-)-Jasmonic acid; 3-Hexenol; Methyl jasmonate; Stearidonic acid; Traumatic acid; Traumatin; 3-Hexenal; 12-Oxo-9(Z)-dodecenoic acid; 13(S)-HOT; (+)-7-Isojasmonic acid; (+)-7-Isomethyljasmonate; Etherolenic acid; Colnelenic acid; 9(S)-HPOT; 9-Oxononanoic acid; 3,6-Nonadienal; 9,10-EOT; 10-OPDA; 9(S)-HOT; OPC8-CoA; trans-2-Enoyl-OPC8-CoA; 3-Oxo-OPC8-CoA; OPC6-CoA; trans-2-Enoyl-OPC6-CoA; 3-Oxo-OPC6-CoA; OPC4-CoA; trans-2-Enoyl-OPC4-CoA; 3-Oxo-OPC4-CoA; (+)-7-Isojasmonic acid CoA; 2(R)-HPOT; 2(R)-HOT; Heptadecatrienal; Norlinolenic acid; Volicitin; 17-Hydroxylinolenic acid; (3Z)-Hex-3-en-1-yl acetate; 9-Hydroxy-12-oxo-10(E),15(Z)-octadecadienoic acid; 9-Hydroxy-12-oxo-15(Z)-octadecenoic acid

Name of this pathway: alpha-Linolenic acid metabolism - Heterobasidion irregulare
KEGG pathway hir00592
Class: Metabolism > Lipid metabolism
